A KEGG organism pathway
Organism: Staphylococcus saccharolyticus (Prokaryotes > Bacteria > Bacilli > Staphylococcus)
Genes are placed on KEGG's reference pathway by orthology. The organism may not use every step.

Reactions
- 5-(5-Phospho-D-ribosylaminoformimino)-1-(5-phosphoribosyl)-imidazole-4-carboxamide <=> N-(5'-Phospho-D-1'-ribulosylformimino)-5-amino-1-(5''-phospho-D-ribosyl)-4-imidazolecarboxamide (R04640, EC 5.3.1.16). Catalysed by phosphoribosylformimino-5-aminoimidazole carboxamide ribotide isomerase: I6I31_03395.
- D-erythro-1-(Imidazol-4-yl)glycerol 3-phosphate => 3-(Imidazol-4-yl)-2-oxopropyl phosphate. D-erythro-1-(Imidazol-4-yl)glycerol 3-phosphate <=> 3-(Imidazol-4-yl)-2-oxopropyl phosphate + H2O (R03457, EC 4.2.1.19). Catalysed by imidazoleglycerol-phosphate dehydratase: hisB (I6I31_03405).
- 4-Imidazolone-5-propanoate => N-Formimino-L-glutamate. 4-Imidazolone-5-propanoate + H2O <=> N-Formimino-L-glutamate (R02288, EC 3.5.2.7). Catalysed by imidazolonepropionase: I6I31_01565.
- N-Formimino-L-glutamate => L-Glutamate. N-Formimino-L-glutamate + H2O <=> L-Glutamate + Formamide (R02285, EC 3.5.3.8). Catalysed by formiminoglutamase: I6I31_01580.
- Imidazole-4-acetaldehyde => Imidazole-4-acetate. Imidazole-4-acetaldehyde + NAD+ + H2O <=> Imidazole-4-acetate + NADH + H+ (R04065, EC 1.2.1.3). Catalysed by aldehyde dehydrogenase (NAD+): I6I31_00645, I6I31_02355.
- L-Histidine => Histamine. L-Histidine <=> Histamine + CO2 (R01167, EC 4.1.1.22). Catalysed by histidine decarboxylase: I6I31_03740.

Name of this pathway: Histidine metabolism - Staphylococcus saccharolyticus
KEGG pathway ssac00340
Class: Metabolism > Amino acid metabolism
